# Predicted complex SPIN3-ZNF12-ZNF253-ZNF324 and others
Organism: Homo sapiens
Complex Portal accession: CPX-17167

Components:
ZNF253 (Zinc finger protein 253, UniProt O75346)
ZNF324 (Zinc finger protein 324A, UniProt O75467)
ZNF888 (Zinc finger protein 888, UniProt P0CJ79)
ZNF12 (Zinc finger protein 12, UniProt P17014)
ZNF528 (Zinc finger protein 528, UniProt Q3MIS6)
SPIN3 (Spindlin-3, UniProt Q5JUX0)
ZNF324B (Zinc finger protein 324B, UniProt Q6AW86)

hu.MAP: huMAP3_09062.1
Evidence: machine learning method evidence used in automatic assertion (ECO:0008004)